Homocysteine biosynthesis

Organism: Musa acuminata
Source: Plant Reactome R-MAC-1119450; GO: obsolete homocysteine biosynthetic process (GO:0071268)

Inferred computationally, by protein orthology, from the curated rice pathway; names of forms and residue numbers follow that pathway's proteins.

Parent pathway: Amino acid biosynthesis

Steps:

(1) Homoserine O-acetyltransferase
Equation: homoserine + Ac-CoA -> O-acetyl-L-homoserine + CoA-SH
Takes place in: cytosol
Catalyst: Homologues of hydrolase (LOC_OS01G44960.1), homoserine O-acetyltransferase activity (EC 2.3.1.31)
Where:
  homoserine = L-homoserine
  Ac-CoA = acetyl-CoA(4-)
  CoA-SH = coenzyme A(4-)
  Homologues of hydrolase (LOC_OS01G44960.1) = any of Ma06_g23570, Ma04_g07840

Members (2): Ma04_g07840, Ma06_g23570